Pathway: Cysteine and methionine metabolism - Providencia stuartii MRSN 2154
KEGG pathway psi00270
Organism: Providencia stuartii MRSN 2154 (Prokaryotes > Bacteria > Enterobacteria > Providencia)
The steps and any description are KEGG's general ones. This genome's genes are matched to them by orthology.
Class: Metabolism > Amino acid metabolism

Cysteine and methionine are sulfur-containing amino acids. Cysteine is synthesized from serine through different pathways in different organism groups. In bacteria and plants, cysteine is converted from serine (via acetylserine) by transfer of hydrogen sulfide. In animals, methionine-derived homocysteine is used as sulfur source and its condensation product with serine (cystathionine) is converted to cysteine. Cysteine is metabolized to pyruvate in multiple routes. Methionine is an essential amino acid, which animals cannot synthesize. In bacteria and plants, methionine is synthesized from aspartate. S-Adenosylmethionine (SAM), synthesized from methionine and ATP, is a methyl group donor in many important transfer reactions including DNA methylation for regulation of gene expression. SAM may also be used to regenerate methionine in the methionine salvage pathway.

Methionine biosynthesis, aspartate => homoserine => methionine (module M00017, complete in this genome):
1. L-Aspartate => 4-Phospho-L-aspartate. ATP + L-Aspartate <=> ADP + 4-Phospho-L-aspartate (R00480, EC 2.7.2.4). Catalysed by aspartate kinase: S70_08405; bifunctional aspartokinase / homoserine dehydrogenase 1: thrA (S70_07295); bifunctional aspartokinase / homoserine dehydrogenase 2: metL (S70_11210).
2. 4-Phospho-L-aspartate => L-Aspartate 4-semialdehyde. L-Aspartate 4-semialdehyde + Orthophosphate + NADP+ <=> 4-Phospho-L-aspartate + NADPH + H+ (R02291, EC 1.2.1.11). Catalysed by aspartate-semialdehyde dehydrogenase: S70_10460.
3. L-Aspartate 4-semialdehyde <=> L-Homoserine. L-Homoserine + NAD+ <=> L-Aspartate 4-semialdehyde + NADH + H+ (R01773, EC 1.1.1.3). Catalysed by bifunctional aspartokinase / homoserine dehydrogenase 1: thrA; bifunctional aspartokinase / homoserine dehydrogenase 2: metL. Alternatively: L-Homoserine + NADP+ <=> L-Aspartate 4-semialdehyde + NADPH + H+ (R01775, EC 1.1.1.3). Catalysed by bifunctional aspartokinase / homoserine dehydrogenase 1: thrA; bifunctional aspartokinase / homoserine dehydrogenase 2: metL.
4. L-Homoserine <=> O-Succinyl-L-homoserine. Succinyl-CoA + L-Homoserine <=> CoA + O-Succinyl-L-homoserine (R01777, EC 2.3.1.46). Catalysed by homoserine O-succinyltransferase/O-acetyltransferase: S70_08480.
5. O-Succinyl-L-homoserine => L-Cystathionine. O-Succinyl-L-homoserine + L-Cysteine <=> L-Cystathionine + Succinate (R03260, EC 2.5.1.48). Catalysed by cystathionine gamma-synthase: S70_11205.
6. From the product of step 3: L-Homoserine => O-Phospho-L-homoserine. ATP + L-Homoserine <=> ADP + O-Phospho-L-homoserine (R01771, EC 2.7.1.39). Catalysed by homoserine kinase: S70_07290.
7. O-Phospho-L-homoserine => L-Cystathionine. Reaction R13363. No gene is listed for this step.
8. L-Cystathionine => L-Homocysteine. L-Cystathionine + H2O <=> L-Homocysteine + Ammonia + Pyruvate (R01286, EC 4.4.1.13). Catalysed by cysteine-S-conjugate beta-lyase: S70_07045.
9. L-Homocysteine => L-Methionine. 5-Methyltetrahydrofolate + L-Homocysteine <=> Tetrahydrofolate + L-Methionine (R00946, EC 2.1.1.13). Catalysed by 5-methyltetrahydrofolate--homocysteine methyltransferase: metH (S70_08425). Alternatively: 5-Methyltetrahydropteroyltri-L-glutamate + L-Homocysteine <=> Tetrahydropteroyltri-L-glutamate + L-Methionine (R04405, EC 2.1.1.14). Catalysed by 5-methyltetrahydropteroyltriglutamate--homocysteine methyltransferase: S70_07815.

Cysteine biosynthesis, serine => cysteine (module M00021, complete in this genome):
1. L-Serine <=> O-Acetyl-L-serine. L-Serine + Acetyl-CoA <=> O-Acetyl-L-serine + CoA (R00586, EC 2.3.1.30). Catalysed by serine O-acetyltransferase: cysE (S70_10900).
2. O-Acetyl-L-serine + Hydrogen sulfide => L-Cysteine. O-Acetyl-L-serine + Hydrogen sulfide <=> L-Cysteine + Acetate (R00897, EC 2.5.1.47). Catalysed by cysteine synthase: S70_02825.

Methionine degradation (module M00035, partly present):
1. L-Methionine => S-Adenosyl-L-methionine. Orthophosphate + Diphosphate + S-Adenosyl-L-methionine <=> ATP + L-Methionine + H2O (R00177, EC 2.5.1.6). Catalysed by S-adenosylmethionine synthetase: S70_04010.
2. S-Adenosyl-L-methionine => S-Adenosyl-L-homocysteine. Reaction R04858. No gene is listed for this step.
3. S-Adenosyl-L-homocysteine => L-Homocysteine. S-Adenosyl-L-homocysteine + H2O <=> Adenosine + L-Homocysteine (R00192, EC 3.13.2.1). Catalysed by adenosylhomocysteinase: S70_12375, S70_20890.
4. L-Serine + L-Homocysteine => L-Cystathionine. L-Serine + L-Homocysteine <=> L-Cystathionine + H2O (R01290, EC 4.2.1.22). Catalysed by cystathionine beta-synthase: S70_10355.

Cysteine biosynthesis, methionine => cysteine (module M00609, partly present):
1. L-Methionine => S-Adenosyl-L-methionine. Reaction R00177 (S70_04010), as in step 1 of module M00035.
2. S-Adenosyl-L-methionine => S-Adenosyl-L-homocysteine. Reaction R10404. No gene is listed for this step.
3. S-Adenosyl-L-homocysteine => S-Ribosyl-L-homocysteine. S-Adenosyl-L-homocysteine + H2O <=> S-Ribosyl-L-homocysteine + Adenine (R00194, EC 3.2.2.9). Catalysed by adenosylhomocysteine nucleosidase: S70_05050.
4. S-Ribosyl-L-homocysteine => L-Homocysteine. S-Ribosyl-L-homocysteine <=> (S)-4,5-Dihydroxypentane-2,3-dione + L-Homocysteine (R01291, EC 4.4.1.21). Catalysed by S-ribosylhomocysteine lyase: S70_05840.
5. L-Homocysteine => L-Cystathionine. Reaction R10305. No gene is listed for this step.
6. L-Cystathionine <=> L-Cysteine. Reaction R01001. No gene is listed for this step.

Further reactions:
- 5'-Methylthioadenosine => 5-Methylthio-D-ribose. 5'-Methylthioadenosine + H2O <=> Adenine + 5-Methylthio-D-ribose (R01401, EC 3.2.2.9). Catalysed by adenosylhomocysteine nucleosidase: S70_05050.
- 5'-Methylthioadenosine => S-Methyl-5-thio-D-ribose 1-phosphate. 5'-Methylthioadenosine + Orthophosphate <=> Adenine + S-Methyl-5-thio-D-ribose 1-phosphate (R01402, EC 2.4.2.28). Catalysed by purine-nucleoside/S-methyl-5'-thioadenosine phosphorylase / adenosine deaminase: S70_05760.
- 4-Methylthio-2-oxobutanoic acid => L-Methionine. 4-Methylthio-2-oxobutanoic acid + L-Glutamate <=> L-Methionine + 2-Oxoglutarate (R07396, EC 2.6.1.57). Catalysed by aromatic-amino-acid transaminase: S70_07945.
- L-Methionine => Methanethiol. L-Methionine + H2O <=> Methanethiol + Ammonia + 2-Oxobutanoate (R00654, EC 4.4.1.11). Catalysed by methionine-gamma-lyase: S70_05720.
- Methanethiol => L-Methionine. O-Acetyl-L-homoserine + Methanethiol <=> L-Methionine + Acetate (R00651, EC 2.5.1.49). Catalysed by O-acetylhomoserine (thiol)-lyase: S70_08190.
- L-Homoserine => O-Acetyl-L-homoserine. Acetyl-CoA + L-Homoserine <=> CoA + O-Acetyl-L-homoserine (R01776, EC 2.3.1.31). Catalysed by homoserine O-succinyltransferase/O-acetyltransferase: S70_08480.
- O-Acetyl-L-homoserine => L-Homocysteine. O-Acetyl-L-homoserine + Hydrogen sulfide <=> L-Homocysteine + Acetate (R01287, EC 2.5.1.49). Catalysed by O-acetylhomoserine (thiol)-lyase: S70_08190.
- O-Acetyl-L-homoserine => L-Homocysteine. O-Acetyl-L-homoserine + Thiosulfate + Thioredoxin + H+ <=> L-Homocysteine + Sulfite + Thioredoxin disulfide + Acetate (R02026). Catalysed by cystathionine gamma-synthase: S70_11205; O-acetylhomoserine (thiol)-lyase: S70_08190.
- O-Acetyl-L-homoserine => L-Cystathionine. O-Acetyl-L-homoserine + L-Cysteine <=> L-Cystathionine + Acetate (R03217, EC 2.5.1.48). Catalysed by cystathionine gamma-synthase: S70_11205.
- O-Succinyl-L-homoserine => 2-Oxobutanoate. O-Succinyl-L-homoserine + H2O <=> 2-Oxobutanoate + Succinate + Ammonia (R00999, EC 2.5.1.48). Catalysed by cystathionine gamma-synthase: S70_11205.
- 2-Oxobutanoate <=> (S)-2-Aminobutanoate. (S)-2-Aminobutanoate + 2-Oxoglutarate <=> 2-Oxobutanoate + L-Glutamate (R10991, EC 2.6.1.42). Catalysed by branched-chain amino acid aminotransferase: S70_11590.
- (S)-2-Aminobutanoate => gamma-L-Glutamyl-L-2-aminobutyrate. ATP + L-Glutamate + (S)-2-Aminobutanoate <=> ADP + Orthophosphate + gamma-L-Glutamyl-L-2-aminobutyrate (R10993, EC 6.3.2.2). Catalysed by glutamate---cysteine ligase: S70_05845.
- O-Succinyl-L-homoserine => L-Homocysteine. O-Succinyl-L-homoserine + Hydrogen sulfide <=> L-Homocysteine + Succinate (R01288, EC 2.5.1.48). Catalysed by cystathionine gamma-synthase: S70_11205.
- L-Cysteine <=> Pyruvate. L-Cysteine + H2O <=> Hydrogen sulfide + Pyruvate + Ammonia (R00782, EC 4.4.1.13). Catalysed by cysteine-S-conjugate beta-lyase: S70_07045.
- 3-Sulfino-L-alanine => 3-Sulfinylpyruvate. 3-Sulfino-L-alanine + 2-Oxoglutarate <=> 3-Sulfinylpyruvate + L-Glutamate (R02619, EC 2.6.1.1). Catalysed by aspartate aminotransferase: S70_17215.
- Mercaptopyruvate => Pyruvate. Mercaptopyruvate + Thioredoxin <=> Hydrogen sulfide + Pyruvate + Thioredoxin disulfide (R03105, EC 2.8.1.2). Catalysed by thiosulfate/3-mercaptopyruvate sulfurtransferase: S70_16020.
- L-Cysteine <=> Mercaptopyruvate. L-Cysteine + 2-Oxoglutarate <=> Mercaptopyruvate + Glutamate (R00896, EC 2.6.1.1). Catalysed by aspartate aminotransferase: S70_17215.
- L-Cysteate <=> 3-Sulfopyruvate. L-Cysteate + 2-Oxoglutarate <=> 3-Sulfopyruvate + L-Glutamate (R02433, EC 2.6.1.1). Catalysed by aspartate aminotransferase: S70_17215.
- L-Cysteine <=> D-Cysteine (R00903, EC 5.1.1.10). Catalysed by amino-acid racemase: S70_19760; amino-acid racemase: S70_00955.
- D-Cysteine => Pyruvate. D-Cysteine + H2O <=> Hydrogen sulfide + Ammonia + Pyruvate (R01874, EC 4.4.1.15). Catalysed by D-cysteine desulfhydrase: S70_20855.
- L-Cystine => Thiocysteine. L-Cystine + H2O <=> Pyruvate + Ammonia + Thiocysteine (R02408, EC 4.4.1.13). Catalysed by cysteine-S-conjugate beta-lyase: S70_07045.
- L-Serine => Dehydroalanine. L-Serine <=> Dehydroalanine + H2O (R00590, EC 4.3.1.17). Catalysed by L-serine dehydratase: S70_00900, S70_16380.
- O-Phospho-L-serine <=> 3-Phosphonooxypyruvate. O-Phospho-L-serine + 2-Oxoglutarate <=> 3-Phosphonooxypyruvate + L-Glutamate (R04173, EC 2.6.1.52). Catalysed by phosphoserine aminotransferase: S70_17110.
- 3-Phosphonooxypyruvate <=> 3-Phospho-D-glycerate. 3-Phospho-D-glycerate + NAD+ <=> 3-Phosphonooxypyruvate + NADH + H+ (R01513, EC 1.1.1.95). Catalysed by D-3-phosphoglycerate dehydrogenase / 2-oxoglutarate reductase: S70_03635, S70_09970.
- O-Phospho-L-serine => L-Cysteine. O-Phospho-L-serine + Hydrogen sulfide <=> L-Cysteine + Orthophosphate (R07274, EC 2.5.1.47). Catalysed by cysteine synthase: S70_02825.
- O-Acetyl-L-serine => S-Sulfo-L-cysteine. O-Acetyl-L-serine + Thiosulfate <=> S-Sulfo-L-cysteine + Acetate (R03132, EC 2.5.1.144). Catalysed by S-sulfo-L-cysteine synthase (O-acetyl-L-serine-dependent): cysM (S70_02860).
- L-Methionine S-oxide => L-Methionine. L-Methionine + Thioredoxin disulfide + H2O <=> L-Methionine S-oxide + Thioredoxin (R02025, EC 1.8.4.14). Catalysed by L-methionine (R)-S-oxide reductase: S70_00835.
- (2R)-3-Sulfolactate <=> 3-Sulfopyruvate. (2R)-3-Sulfolactate + NAD+ <=> 3-Sulfopyruvate + NADH + H+ (R07136, EC 1.1.1.37). Catalysed by malate dehydrogenase: S70_12080.

Modules complete in this genome:
- Cysteine biosynthesis, serine => cysteine (M00021)
- Methionine biosynthesis, aspartate => homoserine => methionine (M00017)
